L-leucine degradation in Leucocoprinus leucothites

Class: Amino-acid degradation. Proteins placed by automatic annotation (unreviewed entries).

Sub-pathway: (S)-3-hydroxy-3-methylglutaryl-CoA from 3-isovaleryl-CoA
Step 2 of 3: methylcrotonoyl-CoA carboxylase (EC 6.4.1.4). Genes: D9756_000184 (A0A8H5GGH1)
  3-methylbut-2-enoyl-CoA + hydrogencarbonate + ATP = 3-methyl-(2E)-glutaconyl-CoA + ADP + phosphate + H(+) [RHEA:13589]
